Organism: Oryza sativa ssp. indica
Source: MapMan bin assignment (PLAZA 5.0)

Genes assigned to this bin (1):
- OsR498G0409242100.01

MapMan bin: Protein homeostasis > ubiquitin-proteasome system > membrane-associated protein degradation > ER-associated protein degradation (ERAD) > HRD1 E3 ubiquitin ligase complex > associated plant-specific component EBS7
Identifier: 19.2.4.2.1.5
Parent bin: Protein homeostasis > ubiquitin-proteasome system > membrane-associated protein degradation > ER-associated protein degradation (ERAD) > HRD1 E3 ubiquitin ligase complex
